Organism: Neobacillus bataviensis LMG 21833. Proteins placed by automatic annotation (unreviewed entries).

Sub-pathway: CTP from cytidine
Step 1 of 3: uridine/cytidine kinase (EC 2.7.1.48). Genes: udk (BABA_24135, K6CU87)
  cytidine + ATP = CMP + ADP + H(+) [RHEA:24674]
  uridine + ATP = UMP + ADP + H(+) [RHEA:16825]

Pathway: CTP biosynthesis via salvage pathway (pyrimidine metabolism) in Neobacillus bataviensis LMG 21833.
